Pathway: Phosphonate and phosphinate metabolism - Yersinia pseudotuberculosis IP 31758 (serotype O:1b)
KEGG pathway ypi00440
Organism: Yersinia pseudotuberculosis IP 31758 (serotype O:1b) (Prokaryotes > Bacteria > Enterobacteria > Yersinia)
Projected from a reference pathway through KEGG orthologs, so not all of it need apply to this organism.
Class: Metabolism > Metabolism of other amino acids

Natural products containing carbon-phosphorous bonds, so-called C-P compounds, are derivatives of phosphonate and phosphinate with substitution of alkyl group for hydrogen of phosphorus-hydrogen bonds. C-P compounds have been found in many organisms, but only protists and bacteria, mostly Actinobacteria, have biosynthetic capacity. A common reaction in the biosynthetic pathway is C-P bond forming reaction from phosphoenolpyruvate (PEP) to phosphonopyruvate (PnPy) catalyzed by PEP phosphomutase. 2-Aminoethylphosphonate (AEP) is the most abundant C-P compound in the natural world. AEP derivatives include phosphonoprotein, phosphonoglycan, and phosphonolipid. Other known C-P compounds are bioactive substances used in medicine (antibiotics) and agriculture (herbicide) such as fosfomycin, FR-33289, rhizocticin, and bialaphos.

[Reactions]
  Methylphosphonate => alpha-D-Ribose 1-methylphosphonate 5-triphosphate. ATP + Methylphosphonate <=> alpha-D-Ribose 1-methylphosphonate 5-triphosphate + Adenine (R10185, EC 2.7.8.37). Catalysed by alpha-D-ribose 1-methylphosphonate 5-triphosphate synthase subunit PhnL: phnL (YpsIP31758_3565); alpha-D-ribose 1-methylphosphonate 5-triphosphate synthase subunit PhnI: phnI (YpsIP31758_3562); alpha-D-ribose 1-methylphosphonate 5-triphosphate synthase subunit PhnH: phnH (YpsIP31758_3561); alpha-D-ribose 1-methylphosphonate 5-triphosphate synthase subunit PhnG: phnG (YpsIP31758_3560).
  alpha-D-Ribose 1-methylphosphonate 5-triphosphate => alpha-D-Ribose 1-methylphosphonate 5-phosphate. alpha-D-Ribose 1-methylphosphonate 5-triphosphate + H2O <=> alpha-D-Ribose 1-methylphosphonate 5-phosphate + Diphosphate (R10186, EC 3.6.1.63). Catalysed by alpha-D-ribose 1-methylphosphonate 5-triphosphate diphosphatase: phnM (YpsIP31758_3566).
  alpha-D-Ribose 1-methylphosphonate 5-phosphate => Methane + alpha-D-Ribose 1,2-cyclic phosphate 5-phosphate. alpha-D-Ribose 1-methylphosphonate 5-phosphate + S-Adenosyl-L-methionine + Reduced acceptor <=> alpha-D-Ribose 1,2-cyclic phosphate 5-phosphate + Methane + L-Methionine + 5'-Deoxyadenosine + Acceptor (R10204, EC 4.7.1.1). Catalysed by alpha-D-ribose 1-methylphosphonate 5-phosphate C-P lyase: phnJ (YpsIP31758_3563).
  alpha-D-Ribose 1,2-cyclic phosphate 5-phosphate => D-Ribose 1,5-bisphosphate. alpha-D-Ribose 1,2-cyclic phosphate 5-phosphate + H2O <=> D-Ribose 1,5-bisphosphate (R10205, EC 3.1.4.55). Catalysed by phosphoribosyl 1,2-cyclic phosphate phosphodiesterase: phnP (YpsIP31758_3568).

[Compounds on the reference map, across all species]
Pyruvate; Acetate; Glycine; Formate; Phosphoenolpyruvate; Acetaldehyde; D-Ribose 5-phosphate; D-Ribose 1,5-bisphosphate; Methane; 3-Phosphonopyruvate; Phosphonoacetaldehyde; 2-Aminoethylphosphonate; L-Phosphinothricin; 2-Amino-3-phosphonopropanoate; CMP-2-aminoethylphosphonate; CMP-N-trimethyl-2-aminoethylphosphonate; Diacylglyceryl-2-aminoethylphosphonate; Diacylglyceryl-N-trimethyl-2-aminoethylphosphonate; Lipophosphonoglycan; (2-Amino-1-hydroxyethyl)phosphonate; N-Monomethyl-2-aminoethylphosphonate; N-Dimethyl-2-aminoethylphosphonate; Ceramide 2-aminoethylphosphonate; Phosphonoacetate; Ciliatocholate; 1-Carboxyvinyl carboxyphosphonate; 3-(Hydrohydroxyphosphoryl)pyruvate; 2-Hydroxyethylphosphonate; Hydroxymethylphosphonate; Phosphonoformate; Bialaphos; N-Trimethyl-2-aminoethylphosphonate; Rhizocticin B; 2-Oxo-4-phosphonobutanoate; FR 900098; Formylphosphonate; Rhizocticin A; Phosphonoformyl-CMP; 2-Phosphinomethylmalate; Deamino-alpha-keto-demethylphosphinothricin; N-Acetyldemethylphosphinothricin; N-Acetyldemethylphosphinothricin tripeptide; N-Acetylbialaphos; N-Acetylphosphinothricin; Rhizocticin C; Rhizocticin D; Demethylphosphinothricin; Methylphosphonate; alpha-D-Ribose 1-methylphosphonate 5-triphosphate; alpha-D-Ribose 1-methylphosphonate 5-phosphate; alpha-D-Ribose 1,2-cyclic phosphate 5-phosphate; D-Ribose 2,5-bisphosphate; 3-Phosphinomethylmalate; 2-Acetamidoethylphosphonate; N-Ethylacetamide; (R)-2-(Phosphonomethyl)malate

[Related pathways]
  Glycolysis / Gluconeogenesis; Pentose phosphate pathway; Glycine, serine and threonine metabolism
